Organism: Solanum lycopersicum
Source: MapMan bin assignment (MapMan store resource 539)

Genes assigned to this bin (1):
- LOC101251684 (glutaredoxin-C13)

MapMan bin: Nutrient uptake > nitrogen assimilation > systemic nitrogen signalling > signalling polypeptide (CEPD)
Identifier: 25.1.1.3
Parent bin: Nutrient uptake > nitrogen assimilation > systemic nitrogen signalling
